# Pyruvate metabolism - Mammaliicoccus lentus
KEGG pathway mlen00620
Organism: Mammaliicoccus lentus (Prokaryotes > Bacteria > Bacilli > Mammaliicoccus)
Genes are placed on KEGG's reference pathway by orthology. The organism may not use every step.
Class: Metabolism > Carbohydrate metabolism

## Pyruvate oxidation, pyruvate => acetyl-CoA (module M00307, complete in this genome)
1) Pyruvate + Thiamin diphosphate => 2-(alpha-Hydroxyethyl)thiamine diphosphate. Pyruvate + Thiamin diphosphate <=> 2-(alpha-Hydroxyethyl)thiamine diphosphate + CO2 (R00014, EC 1.2.4.1). Catalysed by pyruvate dehydrogenase E1 component subunit alpha: pdhA (H3V22_13890); pyruvate dehydrogenase E1 component subunit beta: H3V22_13895.
2) 2-(alpha-Hydroxyethyl)thiamine diphosphate + Enzyme N6-(lipoyl)lysine <=> [Dihydrolipoyllysine-residue acetyltransferase] S-acetyldihydrolipoyllysine + Thiamin diphosphate (R03270, EC 1.2.4.1). Catalysed by pyruvate dehydrogenase E1 component subunit alpha: pdhA; pyruvate dehydrogenase E1 component subunit beta: H3V22_13895.
3) [Dihydrolipoyllysine-residue acetyltransferase] S-acetyldihydrolipoyllysine <=> Acetyl-CoA + Enzyme N6-(dihydrolipoyl)lysine. Acetyl-CoA + Enzyme N6-(dihydrolipoyl)lysine <=> CoA + [Dihydrolipoyllysine-residue acetyltransferase] S-acetyldihydrolipoyllysine (R02569, EC 2.3.1.12). Catalysed by pyruvate dehydrogenase E2 component (dihydrolipoyllysine-residue acetyltransferase): H3V22_13900.
* Alternative to steps 1-3: Pyruvate => Acetyl-CoA. Pyruvate + CoA + NAD+ <=> Acetyl-CoA + CO2 + NADH + H+ (R00209, EC 1.2.1.104). Catalysed by pyruvate dehydrogenase E1 component subunit alpha: pdhA; pyruvate dehydrogenase E1 component subunit beta: H3V22_13895; dihydrolipoyl dehydrogenase: lpdA (H3V22_02550), lpdA (H3V22_13905); pyruvate dehydrogenase E2 component (dihydrolipoyllysine-residue acetyltransferase): H3V22_13900. Alternatively: 2 Reduced ferredoxin + Acetyl-CoA + CO2 + 2 H+ <=> 2 Oxidized ferredoxin + Pyruvate + CoA (R01196, EC 1.2.7.11). Catalysed by 2-oxoglutarate/2-oxoacid ferredoxin oxidoreductase subunit alpha: H3V22_01155; 2-oxoglutarate/2-oxoacid ferredoxin oxidoreductase subunit beta: H3V22_01160.
4) Enzyme N6-(dihydrolipoyl)lysine <=> Enzyme N6-(lipoyl)lysine. Enzyme N6-(dihydrolipoyl)lysine + NAD+ <=> Enzyme N6-(lipoyl)lysine + NADH + H+ (R07618, EC 1.8.1.4). Catalysed by dihydrolipoyl dehydrogenase: lpdA.

## Phosphate acetyltransferase-acetate kinase pathway, acetyl-CoA => acetate (module M00579, complete in this genome)
1) Acetyl-CoA <=> Acetyl phosphate. Acetyl-CoA + Orthophosphate <=> CoA + Acetyl phosphate (R00230, EC 2.3.1.8). Catalysed by phosphate acetyltransferase: pta (H3V22_10450).
2) Acetyl phosphate <=> Acetate. ATP + Acetate <=> ADP + Acetyl phosphate (R00315, EC 2.7.2.1). Catalysed by acetate kinase: H3V22_03610.

## Further reactions
* Oxaloacetate <=> (S)-Malate. (S)-Malate + NAD+ <=> Oxaloacetate + NADH + H+ (R00342, EC 1.1.1.37). Catalysed by malate dehydrogenase: mdh (H3V22_03515).
* Phosphoenolpyruvate => Pyruvate. ATP + Pyruvate <=> ADP + Phosphoenolpyruvate (R00200, EC 2.7.1.40). Catalysed by pyruvate kinase: pyk (H3V22_03535).
* Pyruvate => Acetyl phosphate. Pyruvate + Orthophosphate + Oxygen <=> Acetyl phosphate + Hydrogen peroxide + CO2 (R00207, EC 1.2.3.3). Catalysed by pyruvate oxidase: H3V22_04630.
* Acetyl phosphate => Acetate. Acetyl phosphate + H2O <=> Acetate + Orthophosphate (R00317, EC 3.6.1.7). Catalysed by acylphosphatase: H3V22_02000.
* Acetate <=> Acetyl adenylate. ATP + Acetate <=> Diphosphate + Acetyl adenylate (R00316, EC 6.2.1.1). Catalysed by acetyl-CoA synthetase: acsA (H3V22_03730), H3V22_07990.
* Acetyl adenylate <=> Acetyl-CoA. Acetyl adenylate + CoA <=> AMP + Acetyl-CoA (R00236, EC 6.2.1.1). Catalysed by acetyl-CoA synthetase: acsA, H3V22_07990.
* Acetyl-CoA => Acetoacetyl-CoA. 2 Acetyl-CoA <=> CoA + Acetoacetyl-CoA (R00238, EC 2.3.1.9). Catalysed by acetyl-CoA C-acetyltransferase: H3V22_08345, H3V22_13575.
* (S)-Malate <=> Pyruvate. (S)-Malate + NAD+ <=> Pyruvate + CO2 + NADH + H+ (R00214, EC 1.1.1.38). Catalysed by malate dehydrogenase (oxaloacetate-decarboxylating): H3V22_03560.
* Pyruvate => Oxaloacetate. ATP + Pyruvate + HCO3- <=> ADP + Orthophosphate + Oxaloacetate (R00344, EC 6.4.1.1). Catalysed by pyruvate carboxylase: H3V22_00025.
* Acetyl-CoA => Malonyl-CoA. ATP + Acetyl-CoA + HCO3- <=> ADP + Orthophosphate + Malonyl-CoA (R00742, EC 6.4.1.2). Catalysed by acetyl-CoA carboxylase, biotin carboxylase subunit: accC (H3V22_02620), H3V22_03075; acetyl-CoA carboxylase carboxyl transferase subunit alpha: accA (H3V22_03545); acetyl-CoA carboxylase carboxyl transferase subunit beta: H3V22_03550; acetyl-CoA carboxylase biotin carboxyl carrier protein: accB (H3V22_02625), H3V22_03080.
* Acetyl-CoA <=> Acetate. Acetyl-CoA + Propanoate <=> Acetate + Propanoyl-CoA (R00928, EC 2.8.3.1). Catalysed by propionate CoA-transferase: H3V22_08015.
* Acetyl-CoA => alpha-Isopropylmalate. alpha-Isopropylmalate + CoA <=> Acetyl-CoA + 3-Methyl-2-oxobutanoic acid + H2O (R01213, EC 2.3.3.13). Catalysed by 2-isopropylmalate synthase: H3V22_05250.
* (R)-Lactate <=> Pyruvate. (R)-Lactate + NAD+ <=> Pyruvate + NADH + H+ (R00704, EC 1.1.1.28). Catalysed by D-lactate dehydrogenase: H3V22_04390.
* Oxaloacetate <=> Phosphoenolpyruvate. ATP + Oxaloacetate <=> ADP + Phosphoenolpyruvate + CO2 (R00341, EC 4.1.1.49). Catalysed by phosphoenolpyruvate carboxykinase (ATP): pckA (H3V22_04070).
* Phosphoenolpyruvate => Pyruvate. Nucleoside triphosphate + Pyruvate <=> NDP + Phosphoenolpyruvate (R02320, EC 2.7.1.40). Catalysed by pyruvate kinase: pyk.
* (S)-Malate <=> Fumarate. (S)-Malate <=> Fumarate + H2O (R01082, EC 4.2.1.2). Catalysed by fumarate hydratase, class II: fumC (H3V22_04335).
* (S)-Malate <=> Oxaloacetate. (S)-Malate + FAD <=> Oxaloacetate + FADH2 (R01257, EC 1.1.5.4). Catalysed by malate dehydrogenase (quinone): mqo (H3V22_01570), mqo (H3V22_08020).
* (S)-Lactate <=> Pyruvate. (S)-Lactate + NAD+ <=> Pyruvate + NADH + H+ (R00703, EC 1.1.1.27). Catalysed by L-lactate dehydrogenase: H3V22_07000.
* Acetaldehyde <=> Acetate. Acetaldehyde + NAD+ + H2O <=> Acetate + NADH + H+ (R00710, EC 1.2.1.3). Catalysed by aldehyde dehydrogenase (NAD+): H3V22_05580, H3V22_11110.
* Acetaldehyde <=> Acetate. Acetaldehyde + NADP+ + H2O <=> Acetate + NADPH + H+ (R00711, EC 1.2.1.-). Catalysed by aldehyde dehydrogenase: H3V22_12040.
* (R)-S-Lactoylglutathione => (R)-Lactate. (R)-S-Lactoylglutathione + H2O <=> Glutathione + (R)-Lactate (R01736, EC 3.1.2.6). Catalysed by hydroxyacylglutathione hydrolase: H3V22_02725, cstB (H3V22_08705), cstB (H3V22_08925).
* Methylglyoxal => Pyruvate. Methylglyoxal + NAD+ + H2O <=> Pyruvate + NADH + H+ (R00203, EC 1.2.1.22). Catalysed by lactaldehyde dehydrogenase / glycolaldehyde dehydrogenase: aldA (H3V22_10685), aldA (H3V22_11610).
* (S)-Lactaldehyde => (S)-Lactate. (S)-Lactaldehyde + NAD+ + H2O <=> (S)-Lactate + NADH + H+ (R01446, EC 1.2.1.22). Catalysed by lactaldehyde dehydrogenase / glycolaldehyde dehydrogenase: aldA.

## Compounds on the reference map, across all species
Pyruvate; Acetyl-CoA; Acetate; Oxaloacetate; Succinate; Formate; Thiamin diphosphate; Phosphoenolpyruvate; Malonyl-CoA; Acetaldehyde; Fumarate; (S)-Malate; (S)-Lactate; Acetyl phosphate; (R)-Lactate; Acetoacetyl-CoA; (S)-Lactaldehyde; Ethanol; Methylglyoxal; (R)-Lactaldehyde; (R)-2-Hydroxybutane-1,2,4-tricarboxylate; (R)-2-Ethylmalate; alpha-Isopropylmalate; Acetylenedicarboxylate; (R)-S-Lactoylglutathione; 2-Hydroxyethylenedicarboxylate; 2-(alpha-Hydroxyethyl)thiamine diphosphate; Acetyl adenylate; 2-Propylmalate; Enzyme N6-(lipoyl)lysine; Enzyme N6-(dihydrolipoyl)lysine; [Dihydrolipoyllysine-residue acetyltransferase] S-acetyldihydrolipoyllysine

## Modules complete in this genome
* Phosphate acetyltransferase-acetate kinase pathway, acetyl-CoA => acetate (M00579)
* Pyruvate oxidation, pyruvate => acetyl-CoA (M00307)

## Related pathways
* Glycolysis / Gluconeogenesis; Citrate cycle (TCA cycle); Fatty acid biosynthesis; Alanine, aspartate and glutamate metabolism; Glycine, serine and threonine metabolism; Valine, leucine and isoleucine biosynthesis; Lysine biosynthesis; Glyoxylate and dicarboxylate metabolism; Propanoate metabolism; Butanoate metabolism; Nicotinate and nicotinamide metabolism
